One subsystem of Gut microbiome atlas model msp_1291, a genome-scale metabolic model of unclassified Clostridiales Family XIII. Incertae Sedis (metagenomic species pangenome msp_1291): 8 reactions.
The model file names no subsystems; reactions are grouped by the subsystem or pathway that their identifiers have in BiGG, VMH, KEGG or MetaCyc, so a group may be only a fragment of its pathway.

reaction | equation | compartment | EC | gene rule | PMID
Taurocholate amidohydrolase | H2O + Taurocholate <-> Taurine + Cholate | cytosol | 3.5.1.24 | - | -
chenodeoxycholoyltaurine amidohydrolase | H2O + Taurochenodeoxycholate <-> Taurine + Chenodiol | cytosol | 3.5.1.24, 3.5.1.74 | - | -
Glycochenodeoxycholate amidohydrolase | H2O + Glycochenodeoxycholate <-> Glycine + Chenodiol | cytosol | 3.5.1.24 | - | -
Glycocholate amidohydrolase | H2O + Glycocholate <-> Glycine + Cholate | cytosol | 3.5.1.24 | - | -
3alpha,7alpha-Dihydroxy-5beta-cholestane:NAD+ oxidoreductase | NADH + H+ + 7alpha-Hydroxy-5beta-cholestan-3-one -> NAD + 5beta-Cholestane-3alpha,7alpha-diol | cytosol | 1.1.1.50, 1.1.1.53 | - | -
3alpha,7alpha-Dihydroxy-5beta-cholestane:NADP+ oxidoreductase | NADPH + H+ + 7alpha-Hydroxy-5beta-cholestan-3-one -> NADP + 5beta-Cholestane-3alpha,7alpha-diol | cytosol | 1.1.1.50, 1.1.1.53 | - | -
3alpha,7alpha,12alpha-Trihydroxy-5beta-cholestane:NAD+ | NADH + H+ + 7alpha,12alpha-Dihydroxy-5beta-cholestan-3-one -> NAD + 3alpha,7alpha,12alpha-Trihydroxycoprostane | cytosol | 1.1.1.50, 1.1.1.53 | - | -
3alpha,7alpha,12alpha-Trihydroxy-5beta-cholestane:NADP+ | NADPH + H+ + 7alpha,12alpha-Dihydroxy-5beta-cholestan-3-one -> NADP + 3alpha,7alpha,12alpha-Trihydroxycoprostane | cytosol | 1.1.1.50, 1.1.1.53 | - | -

Subsystem: Primary bile acid biosynthesis